L-threonine biosynthesis in Algoriphagus kandeliae

Class: Amino-acid biosynthesis. Proteins placed by automatic annotation (unreviewed entries).

Sub-pathway: L-threonine from L-aspartate
Step 1 of 5: aspartate kinase (EC 2.7.2.4). Genes: E4S40_08225 (A0A4Y9QUM1), E4S40_06470 (A0A4Y9QX72)
  L-aspartate + ATP = 4-phospho-L-aspartate + ADP [RHEA:23776]
Step 1 of 5: aspartate kinase (EC 2.7.2.4); homoserine dehydrogenase (EC 1.1.1.3). Genes: thrA (E4S40_08175, A0A4Y9QUK3)
  L-aspartate + ATP = 4-phospho-L-aspartate + ADP [RHEA:23776]
  L-homoserine + NAD(+) = L-aspartate 4-semialdehyde + NADH + H(+) [RHEA:15757]
  L-homoserine + NADP(+) = L-aspartate 4-semialdehyde + NADPH + H(+) [RHEA:15761]
Step 2 of 5: aspartate-semialdehyde dehydrogenase (EC 1.2.1.11). Genes: asd (E4S40_14685, A0A4Y9QPH8)
  L-aspartate 4-semialdehyde + phosphate + NADP(+) = 4-phospho-L-aspartate + NADPH + H(+) [RHEA:24284]
Step 4 of 5: homoserine kinase (EC 2.7.1.39). Genes: thrB (E4S40_08180, A0A4Y9QVH8)
  L-homoserine + ATP = O-phospho-L-homoserine + ADP + H(+) [RHEA:13985]
Step 5 of 5: threonine synthase (EC 4.2.3.1). Genes: thrC (E4S40_08185, A0A4Y9QUB4)
  O-phospho-L-homoserine + H2O = L-threonine + phosphate [RHEA:10840]
